Target: Dlg1
Organism: Rattus norvegicus (translated from human by orthology)
Evidence: text mining, prediction, high-throughput screens or automatic expansion of pathway diagrams; not curated as such by hand
Identifier: Q62696
Protein name: MAGUK scaffold protein DLG1

Text-mined or predicted regulation:
1. Phosphorylation at Ser301 by Camk4 [PhosphoNetworks]